Organism: Carpinus fangiana
Source: MapMan bin assignment (PLAZA 5.0)

Genes assigned to this bin (1):
- Cfa011862

MapMan bin: Coenzyme metabolism > chlorophyll metabolism > chlorophyll biosynthesis > Mg-protoporphyrin IX monomethylester cyclase complex > scaffolding component LCAA
Identifier: 7.13.1.3.2
Parent bin: Coenzyme metabolism > chlorophyll metabolism > chlorophyll biosynthesis > Mg-protoporphyrin IX monomethylester cyclase complex
